UMP biosynthesis via de novo pathway in Halomonas salipaludis

Class: Pyrimidine metabolism. Proteins placed by automatic annotation (unreviewed entries).

Sub-pathway: (S)-dihydroorotate from bicarbonate
Step 1 of 3: carbamoyl-phosphate synthase (glutamine-hydrolyzing) (EC 6.3.5.5); glutaminase (EC 3.5.1.2). Genes: carA (CK498_10285, A0A2A2EYY0)
  hydrogencarbonate + L-glutamine + 2 ATP + H2O = carbamoyl phosphate + L-glutamate + 2 ADP + phosphate + 2 H(+) [RHEA:18633]
  L-glutamine + H2O = L-glutamate + NH4(+) [RHEA:15889]
Step 1 of 3: carbamoyl-phosphate synthase (glutamine-hydrolyzing) (EC 6.3.5.5); carbamoyl-phosphate synthase (ammonia) (EC 6.3.4.16). Genes: carB (CK498_10290, A0A2A2EWS5)
  hydrogencarbonate + L-glutamine + 2 ATP + H2O = carbamoyl phosphate + L-glutamate + 2 ADP + phosphate + 2 H(+) [RHEA:18633]
  hydrogencarbonate + NH4(+) + 2 ATP = carbamoyl phosphate + 2 ADP + phosphate + 2 H(+) [RHEA:18029]
Step 2 of 3: aspartate carbamoyltransferase (EC 2.1.3.2). Genes: CK498_09285 (A0A2A2EY66)
  carbamoyl phosphate + L-aspartate = N-carbamoyl-L-aspartate + phosphate + H(+) [RHEA:20013]
Step 3 of 3: dihydroorotase (EC 3.5.2.3). Genes: pyrC (CK498_03200, A0A2A2F192)
  (S)-dihydroorotate + H2O = N-carbamoyl-L-aspartate + H(+) [RHEA:24296]

Sub-pathway: orotate from (S)-dihydroorotate (quinone route)
Step 1 of 1: dihydroorotate dehydrogenase (quinone) (EC 1.3.5.2). Genes: pyrD (CK498_04615, A0A2A2EZA2)
  (S)-dihydroorotate + a quinone = orotate + a quinol [RHEA:30187]

Sub-pathway: UMP from orotate
Step 1 of 2: orotate phosphoribosyltransferase (EC 2.4.2.10). Genes: pyrE (CK498_08365, A0A2A2EWW2)
  orotidine 5'-phosphate + diphosphate = orotate + 5-phospho-alpha-D-ribose 1-diphosphate [RHEA:10380]
Step 2 of 2: orotidine-5'-phosphate decarboxylase (EC 4.1.1.23). Genes: pyrF (CK498_00590, A0A2A2F0F1)
  orotidine 5'-phosphate + H(+) = UMP + CO2 [RHEA:11596]
